Chromatin organisation > post-translational histone modification > histone lysine methylation > class-I histone methyltransferase activities > PRC2 histone methylation complex > associated protein factors > chromatin-silencing modulator (BLI)
Chara braunii, MapMan bin assignment (PLAZA 5.0)

Identifier: 12.3.3.2.1.2.3
Parent bin: Chromatin organisation > post-translational histone modification > histone lysine methylation > class-I histone methyltransferase activities > PRC2 histone methylation complex > associated protein factors

Genes assigned to this bin (1):
- CBR_g38414
